3-dehydroquinate biosynthesis I

Organism: Oryza sativa japonica
Source: OryzaCyc PMN 17 (computationally predicted pathway/genome database)

Reaction steps:
1. phosphoenolpyruvate + D-erythrose 4-phosphate + H2O <=> 3-deoxy-D-arabino-heptulosonate 7-phosphate + phosphate (EC 2.5.1.54; DAHPSYN-RXN)
   enzyme: 3-deoxy-7-phosphoheptulonate synthase, encoded by Os08g0484500, Os07g0622200, Os03g0389700, Os10g0564400
2. 3-deoxy-D-arabino-heptulosonate 7-phosphate => 3-dehydroquinate + phosphate (EC 4.2.3.4; 3-DEHYDROQUINATE-SYNTHASE-RXN)
   enzyme: 3-dehydroquinate synthase, encoded by Os09g0539100

Genes (5): Os08g0484500, Os07g0622200, Os03g0389700, Os10g0564400, Os09g0539100

Identifier: PWY-6164
Pathway class: 3-Dehydroquinate Biosynthesis
Part of: chorismate biosynthesis I
Linked pathways: 3-dehydroquinate -> chorismate biosynthesis from 3-dehydroquinate; D-erythrose 4-phosphate -> pentose phosphate pathway (non-oxidative branch) I
References: PMID 16963634

Summary:
Supporting evidence for this pathway in Oryza sativa Japonica Group: This pathway is on the list of Common Viridiplantae Pathways (CVP) generated for the COMET project, which includes pathways that are thought to be present in all or most Viridiplantae species including algae. All UPP pathways are automatically imported into databases regardless of Pathologic predictions. Summary from MetaCyc: Chorismate is an intermediate in the synthesis of three amino acids: L-phenylalanine, L-tyrosine and L-tryptophan. In addition it is a precursor of folic acid, ubiquinone, menaquinone, and enterochelin [PMID 4200844]. Chorismate is synthesized from 3-dehydroquinate, which can be synthesized in different pathways in different organisms. In this pathway, which describes 3-dehydroquinate biosynthesis in bacteria, it is synthesized from the common central metabolism intermediate D-erythrose 4-phosphate in two steps. The pathway describes the first part of the shikimate pathway (see chorismate biosynthesis I), and is found in prokaryotes (mostly bacteria) and several eukaryotes, including ascomycete fungi, apicomplexans, plants and algae [PMID 16963634]. In Escherichia coli, the first reaction in the pathway is catalyzed by three separate enzymes, each of which is subject to feedback inhibition by one of the three amino acids that are synthesized from chorismate - L-phenylalanine, L-tyrosine and L-tryptophan. The enzyme subject to regulation by tryptophan (encoded by EG10080) cannot be inhibited more than 60 percent, ensuring that sufficient enzymatic activity is present to permit synthesis of the other four metabolites synthesized from chorismate even in the presence of all three amino acids.
